Pathway: Propanoate metabolism - Loktanella salsilacus
KEGG pathway lsal00640
Organism: Loktanella salsilacus (Prokaryotes > Bacteria > Alphaproteobacteria > Loktanella)
The steps and any description are KEGG's general ones. This genome's genes are matched to them by orthology.
Class: Metabolism > Carbohydrate metabolism

Propanoyl-CoA metabolism, propanoyl-CoA => succinyl-CoA (module M00741, complete in this genome):
Step 1: Propanoyl-CoA => (S)-Methylmalonyl-CoA. ATP + Propanoyl-CoA + HCO3- <=> ADP + Orthophosphate + (S)-Methylmalonyl-CoA (R01859, EC 6.4.1.3). Catalysed by propionyl-CoA carboxylase alpha subunit: KBK07_03580; propionyl-CoA carboxylase beta subunit: KBK07_03560.
Step 2: (S)-Methylmalonyl-CoA <=> (R)-Methylmalonyl-CoA. (R)-Methylmalonyl-CoA <=> (S)-Methylmalonyl-CoA (R02765, EC 5.1.99.1). Catalysed by methylmalonyl-CoA/ethylmalonyl-CoA epimerase: mce (KBK07_11050).
Step 3: (R)-Methylmalonyl-CoA <=> Succinyl-CoA (R00833, EC 5.4.99.2). Catalysed by methylmalonyl-CoA mutase: scpA (KBK07_03595).

Further reactions:
- Propenoyl-CoA <=> 3-Hydroxypropionyl-CoA. 3-Hydroxypropionyl-CoA <=> Propenoyl-CoA + H2O (R03045, EC 4.2.1.17). Catalysed by 3-hydroxyacyl-CoA dehydrogenase / enoyl-CoA hydratase / 3-hydroxybutyryl-CoA epimerase: KBK07_10665.
- 3-Oxopropanoate => Acetyl-CoA. 3-Oxopropanoate + CoA + NAD+ <=> Acetyl-CoA + CO2 + NADH + H+ (R00705, EC 1.2.1.18, 1.2.1.27). Catalysed by malonate-semialdehyde dehydrogenase (acetylating) / methylmalonate-semialdehyde dehydrogenase: KBK07_05730.
- 3-Oxopropanoate => Acetyl-CoA. 3-Oxopropanoate + CoA + NADP+ <=> Acetyl-CoA + CO2 + NADPH + H+ (R00706, EC 1.2.1.18). Catalysed by malonate-semialdehyde dehydrogenase (acetylating) / methylmalonate-semialdehyde dehydrogenase: KBK07_05730.
- Propanoyl-CoA <=> Propionyladenylate. Propionyladenylate + CoA <=> AMP + Propanoyl-CoA (R00926, EC 6.2.1.1, 6.2.1.17). Catalysed by acetyl-CoA synthetase: KBK07_05585, acs (KBK07_11495); propionyl-CoA synthetase: KBK07_10735.
- Propionyladenylate <=> Propanoate. ATP + Propanoate <=> Diphosphate + Propionyladenylate (R01354, EC 6.2.1.1, 6.2.1.17). Catalysed by acetyl-CoA synthetase: KBK07_05585, acs; propionyl-CoA synthetase: KBK07_10735.
- Propanoyl phosphate <=> Propanoyl-CoA. Propanoyl-CoA + Orthophosphate <=> Propanoyl phosphate + CoA (R00921, EC 2.3.1.8). Catalysed by phosphate acetyltransferase: KBK07_02140, KBK07_06115.
- Enzyme N6-(dihydrolipoyl)lysine => Enzyme N6-(lipoyl)lysine. Enzyme N6-(dihydrolipoyl)lysine + NAD+ <=> Enzyme N6-(lipoyl)lysine + NADH + H+ (R07618, EC 1.8.1.4). Catalysed by dihydrolipoyl dehydrogenase: lpdA (KBK07_01360), lpdA (KBK07_05700).
- Propanoate <=> Propanoyl phosphate. ATP + Propanoate <=> ADP + Propanoyl phosphate (R01353, EC 2.7.2.1). Catalysed by acetate kinase: KBK07_02135.
- Propenoyl-CoA => Propanoyl-CoA. Propanoyl-CoA + NADP+ <=> Propenoyl-CoA + NADPH + H+ (R00919, EC 1.3.1.-). Catalysed by acrylyl-CoA reductase (NADPH): KBK07_06935.
- beta-Alanine <=> 3-Oxopropanoate. beta-Alanine + 2-Oxoglutarate <=> 3-Oxopropanoate + L-Glutamate (R00908, EC 2.6.1.19). Catalysed by 4-aminobutyrate aminotransferase / (S)-3-amino-2-methylpropionate transaminase / 5-aminovalerate transaminase: gabT (KBK07_04600).
- Acetyl-CoA => Malonyl-CoA. ATP + Acetyl-CoA + HCO3- <=> ADP + Orthophosphate + Malonyl-CoA (R00742, EC 6.4.1.2). Catalysed by acetyl-CoA carboxylase, biotin carboxylase subunit: KBK07_04105, accC (KBK07_05085); acetyl-CoA carboxylase carboxyl transferase subunit alpha: KBK07_02445; acetyl-CoA carboxylase carboxyl transferase subunit beta: KBK07_12080; acetyl-CoA carboxylase biotin carboxyl carrier protein: KBK07_04100, accB (KBK07_05090).
- Malonyl-CoA => Acetyl-CoA. Malonyl-CoA <=> Acetyl-CoA + CO2 (R00233, EC 4.1.1.9). Catalysed by malonyl-CoA decarboxylase: KBK07_16865.
- (S)-Methylmalonate semialdehyde => Propanoyl-CoA. (S)-Methylmalonate semialdehyde + CoA + NAD+ <=> Propanoyl-CoA + CO2 + NADH + H+ (R00935, EC 1.2.1.27). Catalysed by malonate-semialdehyde dehydrogenase (acetylating) / methylmalonate-semialdehyde dehydrogenase: KBK07_05730.
- Succinate <=> Succinyl-CoA. ATP + Succinate + CoA <=> ADP + Orthophosphate + Succinyl-CoA (R00405, EC 6.2.1.5). Catalysed by succinyl-CoA synthetase alpha subunit: sucD (KBK07_01380); succinyl-CoA synthetase beta subunit: sucC (KBK07_01390).

Modules complete in this genome:
- Propanoyl-CoA metabolism, propanoyl-CoA => succinyl-CoA (M00741)
